Cytoskeleton organisation > microfilament network > actin-membrane compartment interaction > NET-type actin-membrane nexus protein families > actin-binding protein (NET3)
Davidia involucrata, MapMan bin assignment (PLAZA 5.0)

Identifier: 20.2.5.1.3
Parent bin: Cytoskeleton organisation > microfilament network > actin-membrane compartment interaction > NET-type actin-membrane nexus protein families

Genes assigned to this bin (1):
- Dinv11302
